Organism: Hafnia paralvei. Proteins placed by automatic annotation (unreviewed entries).

Sub-pathway: phosphatidate from CDP-diacylglycerol
Step 1 of 1: CDP-diacylglycerol diphosphatase (EC 3.6.1.26). Genes: CJD50_16885 (A0A2A2M8U1), CJD50_11825 (A0A2A2MC26)
  a CDP-1,2-diacyl-sn-glycerol + H2O = a 1,2-diacyl-sn-glycero-3-phosphate + CMP + 2 H(+) [RHEA:15221]

Pathway: CDP-diacylglycerol degradation (phospholipid metabolism) in Hafnia paralvei.
